AGORA2 Desulfovibrio sp 3 1 syn3: Methionine and cysteine metabolism
Organism: Desulfovibrio sp 3 1 syn3
16 reactions and 16 genes.

- 5 Methyltetrahydropteroyltri L glutamate + S-Adenosyl-L-homocysteine + H+ <=> S-Adenosyl-L-methionine + Tetrahydropteroyltri L glutamate in the cytosol. Methyltransferase (EC 2.1.1.-), encoded by 457398.5.peg.491. MetaNetX MNXR29256.
- S-Adenosyl-L-homocysteine + H2O <=> Adenosine + L-homocysteine in the cytosol. Adenosylhomocysteinase (EC 3.3.1.1), encoded by 457398.5.peg.694. MetaNetX MNXR578.
- O-Acetyl-L-homoserine + Reduced thioredoxin + thiosulfate(2-) <=> Acetate + H+ + L-homocysteine + Sulfite + Oxidized thioredoxin in the cytosol. O-Acetyl-L-homoserine acetate-lyase (EC 2.5.1.49), encoded by 457398.5.peg.1515 or 457398.5.peg.2042. MetaNetX MNXR93985.
- O-Acetyl-L-serine + Reduced thioredoxin + thiosulfate(2-) <=> Acetate + L-cysteine + H+ + Sulfite + Oxidized thioredoxin in the cytosol. cysteine synthase (Thiosulfate) (EC 2.5.1.47), encoded by 457398.5.peg.847. MetaNetX MNXR82091.
- L-cysteine + H2O => Hydrogen sulfide + Ammonium + Pyruvate in the cytosol. Cysteine Desulfhydrase (EC 4.4.1.1), no gene assigned. MetaNetX MNXR82085.
- O-Acetyl-L-homoserine + Hydrogen sulfide => Acetate + H+ + L-homocysteine in the cytosol. O-acetylhomoserine (thiol)-lyase (EC 2.5.1.49), encoded by 457398.5.1515.peg or 457398.5.2042.peg. MetaNetX MNXR30666.
- L-homocysteine + L-serine => L-cystathionine + H2O in the cytosol. Cystathionine Beta-Synthase (EC 4.2.1.22), encoded by 457398.5.847_5.peg. Rhea 10115; KEGG R01290; MetaNetX MNXR97019.
- 5-Methyltetrahydrofolate + L-homocysteine => H+ + L-methionine + 5,6,7,8-Tetrahydrofolate in the cytosol. Methionine Synthase (EC 2.1.1.13), encoded by 457398.5.1485.peg. Rhea 11175; KEGG R00946; MetaNetX MNXR101481.
- ATP + H2O + L-methionine => S-Adenosyl-L-methionine + phosphate + Diphosphate in the cytosol. Methionine Adenosyltransferase (EC 2.5.1.6), encoded by 457398.5.peg.494. Rhea 21083; KEGG R00177; MetaNetX MNXR101407.
- L-Methionine Sulfoxide + Reduced thioredoxin <=> H2O + L-methionine + Oxidized thioredoxin in the cytosol. L-methionine-S-oxide reductase, reversible (EC 1.8.4.13, 1.8.4.14), encoded by 457398.5.peg.2480. MetaNetX MNXR83306.
- 5 Methyltetrahydropteroyltri L glutamate + L-homocysteine => L-methionine + Tetrahydropteroyltri L glutamate in the cytosol. 5 methyltetrahydropteroyltriglutamate homocysteine S methyltransferase (EC 2.1.1.14), encoded by 457398.5.491_18.peg. MetaNetX MNXR7613.
- O-Acetyl-L-serine + Hydrogen sulfide => Acetate + L-cysteine + H+ in the cytosol. cysteine synthase (EC 2.5.1.47), encoded by 457398.5.847_5.peg. MetaNetX MNXR30965.
- Hydrogen sulfide + O-Succinyl-L-homoserine => H+ + L-homocysteine + Succinate in the cytosol. O-succinylhomoserine lyase (H2S), irreversible (EC 4.2.99.9), encoded by 457398.5.peg.1515 or 457398.5.peg.2042. MetaNetX MNXR32404.
- L-homoserine + Succinyl-CoA => CoA + O-Succinyl-L-homoserine in the cytosol. homoserine O-succinyltransferase (EC 2.3.1.46), encoded by 457398.5.1963.peg. MetaNetX MNXR3051.
- Acetyl-CoA + L-serine => O-Acetyl-L-serine + CoA in the cytosol. Serine acetyltransferase (EC 2.3.1.30), encoded by 457398.5.2334_4.peg or 457398.5.299_1.peg. MetaNetX MNXR4808.
- L-serine => Ammonium + Pyruvate in the cytosol. L-Serine Ammonia-Lyase Ec:4.3.1.17, encoded by 457398.5.peg.774. MetaNetX MNXR84190.